Pyruvate metabolism in Butyricimonas sp. Marseille-P4593 (metagenomic species pangenome msp_0117)
Subsystem of Gut microbiome atlas model msp_0117, a genome-scale metabolic model of Butyricimonas sp. Marseille-P4593 (metagenomic species pangenome msp_0117). It holds 10 reactions.
The model file names no subsystems; reactions are grouped by the subsystem or pathway that their identifiers have in BiGG, VMH, KEGG or MetaCyc, so a group may be only a fragment of its pathway.

1. (S)-Malate:NADP+ oxidoreductase(oxaloacetate-decarboxylating) (rxn00159), EC 1.1.1.38, 1.1.1.39, 1.1.1.40, 4.1.1.3
   NAD + L-Malate ⇌ NADH + CO2 + Pyruvate  (cytosol)

2. ATP:pyruvate,water phosphotransferase (rxn00147), EC 2.7.9.2
   H2O + ATP + Pyruvate → Phosphate + AMP + Phosphoenolpyruvate + H+  (cytosol)

3. ATP:pyruvate,orthophosphate phosphotransferase (rxn00151), EC 2.7.9.1
   PPi + AMP + Phosphoenolpyruvate → ATP + Phosphate + Pyruvate + H+  (cytosol)

4. (S)-Malate:NADP+ oxidoreductase(oxaloacetate-decarboxylating) (rxn00161), EC 1.1.1.38, 1.1.1.39, 1.1.1.40, 4.1.1.3
   NADP + L-Malate ⇌ NADPH + CO2 + Pyruvate  (cytosol)

5. (R)-Lactate:NAD+ oxidoreductase (rxn00500), EC 1.1.1.28
   NADH + Pyruvate + H+ → NAD + D-Lactate  (cytosol)

6. NTP:pyruvate O2-phosphotransferase (rxn01667), EC 2.7.1.40
   Phosphoenolpyruvate + NDP → Pyruvate + NTP  (cytosol)

7. Oxaloacetate carboxy-lyase (rxn00162), EC 4.1.1.3
   Oxaloacetate + H+ → CO2 + Pyruvate  (cytosol)

8. Acetyl-CoA hydrolase (rxn00170), EC 3.1.2.1
   H2O + Acetyl-CoA → CoA + Acetate + H+  (cytosol)

9. S-(2-Hydroxyacyl)glutathione hydrolase (rxn01274), EC 3.1.2.6
   H2O + (R)-S-Lactoylglutathione → GSH + H+ + D-Lactate  (cytosol)

10. (R)-S-Lactoylglutathione methylglyoxal-lyase (isomerizing) (rxn01834), EC 4.4.1.5
   (R)-S-Lactoylglutathione → GSH + 2-Oxopropanal  (cytosol)